# Cobalamin transport and metabolism - Rhizobiales bacterium NRL2
KEGG pathway rbm04980
Organism: Rhizobiales bacterium NRL2 (Prokaryotes > Bacteria > Alphaproteobacteria > unclassified Rhizobiales)
The steps and any description are KEGG's general ones. This genome's genes are matched to them by orthology.
Class: Organismal Systems > Digestive system

[Interactions and regulation (reference wiring, genes placed by orthology)]
  TEF_00920 [MMAB] activates Cob(II)alamin by binding.
  Cobamide coenzyme activates TEF_13160 [MUT].
  Cobamide coenzyme binds TEF_16530 [MMAA]/TEF_10065 [MMAA].
  TEF_16530 [MMAA]/TEF_10065 [MMAA] binds TEF_13160 [MUT].

[Genes]
  TEF_00920: ATP:cob(I)alamin adenosyltransferase [K00798; EC 2.5.1.17]
  TEF_16530: hypothetical protein [K07588; EC 3.6.5.-]
  TEF_10065: ATPase/protein kinase [K07588; EC 3.6.5.-]
  TEF_13160: methylmalonyl-CoA mutase [K01847; EC 5.4.99.2]
  TEF_20175: methyltetrahydrofolate--corrinoid methyltransferase [K00548; EC 2.1.1.13]
  TEF_21165: methionine synthase I [K00548; EC 2.1.1.13]
  TEF_13860: methionine synthase [K00548; EC 2.1.1.13]
